Organism: Brassica oleracea
Source: MapMan bin assignment (PLAZA 5.0)

Genes assigned to this bin (9):
BolSC35t60735H, BolC2t08916H, BolSC46t61022H, BolSC29t60604H, BolSC49t61168H, BolSC46t61015H, BolSC47t61080H, BolSC29t60484H, BolSC35t60664H

MapMan bin: Photosynthesis > photophosphorylation > photosystem II > PS-II complex > component PsbH
Identifier: 1.1.1.2.3
Parent bin: Photosynthesis > photophosphorylation > photosystem II > PS-II complex
